7,8-dihydroneopterin triphosphate biosynthesis in Lyngbya aestuarii BL J

Class: Cofactor biosynthesis. Proteins placed by automatic annotation (unreviewed entries).

Sub-pathway: 7,8-dihydroneopterin triphosphate from GTP
Step 1 of 1: GTP cyclohydrolase I (EC 3.5.4.16). Genes: folE (M595_3210, U7QHK3), folE (M595_0766, U7QQ37)
  GTP + H2O = 7,8-dihydroneopterin 3'-triphosphate + formate + H(+) [RHEA:17473]
